A KEGG organism pathway
Organism: Bacillus albus (Prokaryotes > Bacteria > Bacilli > Bacillus)
Projected from a reference pathway through KEGG orthologs, so not all of it need apply to this organism.

Reactions:
  Penicillin => 6-Aminopenicillanate. Penicillin + H2O <=> Carboxylate + 6-Aminopenicillanate (R02170, EC 3.5.1.11). Catalysed by penicillin G amidase: QRY64_18790; penicillin V amidase: QRY64_21470.
  Penicillin => Penicilloic acid. Penicillin + H2O <=> Penicilloic acid (R06363, EC 3.5.2.6). Catalysed by beta-lactamase class A: bla (QRY64_02240), bla (QRY64_14745).

The pathway described above: Penicillin and cephalosporin biosynthesis - Bacillus albus
KEGG pathway balu00311
Class: Metabolism > Biosynthesis of other secondary metabolites
